One subsystem of Gut microbiome atlas model msp_0326, a genome-scale metabolic model of unclassified Alistipes (metagenomic species pangenome msp_0326): 4 reactions.
The model file names no subsystems; reactions are grouped by the subsystem or pathway that their identifiers have in BiGG, VMH, KEGG or MetaCyc, so a group may be only a fragment of its pathway.

- H+ + 4-Carboxymuconolactone <-> CO2 + 3-oxoadipate-enol-lactone in the cytosol. 4-Carboxymuconolactone carboxy-lyase (EC 4.1.1.44), no gene assigned.
- H2O + 3-oxoadipate-enol-lactone -> H+ + 3-Oxoadipate in the cytosol. 4-Carboxymethylbut-3-en-4-olide enol-lactonohydrolase (EC 3.1.1.24), no gene assigned.
- NAD + 2-Hydroxy-2-hydropyrone-4,6-dicarboxylate -> NADH + H+ + 2-Pyrone-4,6-dicarboxylate in the cytosol. 2-Hydroxy-2-hydropyrone-4,6-dicarboxylate:NAD+ 6-oxidoreductase (EC 1.2.1.45), no gene assigned.
- NADP + 2-Hydroxy-2-hydropyrone-4,6-dicarboxylate <-> NADPH + H+ + 2-Pyrone-4,6-dicarboxylate in the cytosol. 2-Hydroxy-2-hydropyrone-4,6-dicarboxylate:NADP+ 6-oxidoreductase (EC 1.2.1.45), no gene assigned.

Subsystem: Benzoate degradation